DUMP biosynthesis in Psychrobacter pasteurii

Class: Pyrimidine metabolism. Proteins placed by automatic annotation (unreviewed entries).

Sub-pathway: dUMP from dCTP (dUTP route)
Step 1 of 2: dCTP deaminase (EC 3.5.4.13). Genes: dcd (A1019T_00486, A0A1R4EDE8)
  dCTP + H2O + H(+) = dUTP + NH4(+) [RHEA:22680]
Step 2 of 2: dUTP diphosphatase (EC 3.6.1.23). Genes: dut (A1019T_00044, A0A1R4EC46)
  dUTP + H2O = dUMP + diphosphate + H(+) [RHEA:10248]
